Tetrahydrofolate biosynthesis in Anopheles gambiae

Class: Cofactor biosynthesis. Proteins placed by automatic annotation (unreviewed entries).

Sub-pathway: 5,6,7,8-tetrahydrofolate from 7,8-dihydrofolate
Step 1 of 1: dihydrofolate reductase (EC 1.5.1.3). Genes: 1279701 (Q7Q0L5)
  (6S)-5,6,7,8-tetrahydrofolate + NADP(+) = 7,8-dihydrofolate + NADPH + H(+) [RHEA:15009]
